Organism: Alkalihalobacillus alcalophilus ATCC 27647 = CGMCC 1.3604. Proteins placed by automatic annotation (unreviewed entries).

Sub-pathway: AMP from IMP
Step 1 of 2: adenylosuccinate synthase (EC 6.3.4.4). Genes: purA (BALCAV_0216815, A0A094YS80)
  IMP + L-aspartate + GTP = N(6)-(1,2-dicarboxyethyl)-AMP + GDP + phosphate + 2 H(+) [RHEA:15753]
Step 2 of 2: adenylosuccinate lyase (EC 4.3.2.2). Genes: BALCAV_0213255 (A0A094YTW2)
  N(6)-(1,2-dicarboxyethyl)-AMP = fumarate + AMP [RHEA:16853]
  (2S)-2-[5-amino-1-(5-phospho-beta-D-ribosyl)imidazole-4-carboxamido]succinate = 5-amino-1-(5-phospho-beta-D-ribosyl)imidazole-4-carboxamide + fumarate [RHEA:23920]

Pathway: AMP biosynthesis via de novo pathway (purine metabolism) in Alkalihalobacillus alcalophilus ATCC 27647 = CGMCC 1.3604.
